Organism: Candidatus Methylomirabilis lanthanidiphila. Proteins placed by automatic annotation (unreviewed entries).

Other members. Genes: efp (MELA_00764, A0A564ZGV5)

Pathway: polypeptide chain elongation (protein biosynthesis) in Candidatus Methylomirabilis lanthanidiphila.
